Ribosome 50S subunit in Fannyhessea vaginae FDAARGOS 934

Genome GCF_016026575.1 (Actinomycetota); 32 of 33 orthologous groups present.

- RplA, Ribosomal protein L1 (COG0081): I6G91_RS05340 (WP_006302354.1, 235 aa)
- RplB, Ribosomal protein L2 (COG0090): I6G91_RS05435 (WP_006302374.1, 278 aa)
- RplC, Ribosomal protein L3 (COG0087): I6G91_RS05420 (WP_006302371.1, 206 aa)
- RplD, Ribosomal protein L4 (COG0088): I6G91_RS05425 (WP_006302372.1, 208 aa)
- RplE, Ribosomal protein L5 (COG0094): I6G91_RS05505 (WP_006302390.1, 187 aa)
- RplF, Ribosomal protein L6P/L9E (COG0097): I6G91_RS05520 (WP_006302393.1, 178 aa)
- RplI, Ribosomal protein L9 (COG0359): I6G91_RS04770 (WP_006302240.1, 182 aa)
- RplJ, Ribosomal protein L10 (COG0244): I6G91_RS05345 (WP_006302355.1, 172 aa)
- RplK, Ribosomal protein L11 (COG0080): I6G91_RS05335 (WP_010240762.1, 141 aa)
- RplL, Ribosomal protein L7/L12 (COG0222): I6G91_RS05350 (WP_006302356.1, 125 aa)
- RplM, Ribosomal protein L13 (COG0102): I6G91_RS03820 (WP_006302158.1, 146 aa)
- RplN, Ribosomal protein L14 (COG0093): I6G91_RS05470 (WP_010241540.1, 122 aa)
- RplO, Ribosomal protein L15 (COG0200): I6G91_RS05540 (WP_006302397.1, 146 aa)
- RplP, Ribosomal protein L16/L10AE (COG0197): I6G91_RS05455 (WP_006302378.1, 141 aa)
- RplQ, Ribosomal protein L17 (COG0203): I6G91_RS05590 (WP_006302406.1, 162 aa)
- RplR, Ribosomal protein L18 (COG0256): I6G91_RS05525 (WP_006302394.1, 122 aa)
- RplS, Ribosomal protein L19 (COG0335): I6G91_RS02185 (WP_006302946.1, 113 aa)
- RplT, Ribosomal protein L20 (COG0292): I6G91_RS00135 (WP_006303444.1, 119 aa)
- RplU, Ribosomal protein L21 (COG0261): I6G91_RS02445 (WP_006303003.1, 116 aa)
- RplV, Ribosomal protein L22 (COG0091): I6G91_RS05445 (WP_006302376.1, 119 aa)
- RplW, Ribosomal protein L23 (COG0089): I6G91_RS05430 (WP_006302373.1, 101 aa)
- RplX, Ribosomal protein L24 (COG0198): I6G91_RS05475 (WP_174220919.1, 103 aa)
- RpmA, Ribosomal protein L27 (COG0211): I6G91_RS02440 (WP_006303002.1, 82 aa)
- RpmB, Ribosomal protein L28 (COG0227): I6G91_RS02645 (WP_006303255.1, 66 aa)
- RpmC, Ribosomal protein L29 (COG0255): I6G91_RS05460 (WP_006302379.1, 70 aa)
- RpmD, Ribosomal protein L30/L7E (COG1841): I6G91_RS05535 (WP_006302396.1, 62 aa)
- RpmE, Ribosomal protein L31 (COG0254): I6G91_RS03980 (WP_006303286.1, 151 aa)
- RpmF, Ribosomal protein L32 (COG0333): I6G91_RS02575 (WP_006303036.1, 59 aa)
- RpmG, Ribosomal protein L33 (COG0267): I6G91_RS05315 (WP_006302346.1, 49 aa)
- RpmH, Ribosomal protein L34 (COG0230): I6G91_RS04870 (WP_006302258.1, 46 aa)
- RpmI, Ribosomal protein L35 (COG0291): I6G91_RS00130 (WP_006303445.1, 64 aa)
- RpmJ, Ribosomal protein L36 (COG0257): I6G91_RS05565 (WP_002563183.1, 37 aa)
Not found in this genome: RplY (COG1825)
